Cofactor and Prosthetic Group Biosynthesis in Idiomarina atlantica MCCC 1A10513
Subsystem of EMBL GEMs Idiomarina atlantica MCCC 1A10513, a genome-scale metabolic model of Idiomarina atlantica MCCC 1A10513. It holds 130 reactions and 119 genes.
The model file names no subsystems; reactions are grouped by the subsystem or pathway that their identifiers have in BiGG, VMH, KEGG or MetaCyc, so a group may be only a fragment of its pathway.

- Chorismate + L-Glutamine -> 4-amino-4-deoxychorismate + L-Glutamate in the cytosol. 4-amino-4-deoxychorismate synthase (EC 2.6.1.85), encoded by WP_034731015.1 and WP_081909778.1.
- 4-amino-4-deoxychorismate -> 4-Aminobenzoate + H+ + Pyruvate in the cytosol. 4-aminobenzoate synthase (EC 4.1.3.38), encoded by WP_051986481.1 or WP_081909699.1.
- 4-Aminobenzoate + 6-hydroxymethyl-dihydropterin pyrophosphate -> Dihydropteroate + Diphosphate in the cytosol. Dihydropteroate synthase (EC 2.5.1.15), encoded by WP_034732593.1.
- ATP + Dihydropteroate + L-Glutamate -> ADP + 7,8-Dihydrofolate + H+ + Phosphate in the cytosol. Dihydrofolate synthase (EC 6.3.2.17), encoded by WP_034732702.1.
- 7,8-Dihydrofolate + H+ + Nicotinamide adenine dinucleotide phosphate - reduced <-> Nicotinamide adenine dinucleotide phosphate + 5,6,7,8-Tetrahydrofolate in the cytosol. Dihydrofolate reductase (EC 1.5.1.3), encoded by WP_034730133.1 or WP_034731449.1.
- Glyceraldehyde 3-phosphate + H+ + Pyruvate -> CO2 + 1-deoxy-D-xylulose 5-phosphate in the cytosol. 1-deoxy-D-xylulose 5-phosphate synthase (EC 2.2.1.7), encoded by WP_034732942.1.
- 1-deoxy-D-xylulose 5-phosphate + H+ + Nicotinamide adenine dinucleotide phosphate - reduced -> 2-C-methyl-D-erythritol 4-phosphate + Nicotinamide adenine dinucleotide phosphate in the cytosol. 1-deoxy-D-xylulose reductoisomerase (EC 1.1.1.267), encoded by WP_081909693.1.
- 2-C-methyl-D-erythritol 4-phosphate + CTP + H+ -> 4-(cytidine 5'-diphospho)-2-C-methyl-D-erythritol + Diphosphate in the cytosol. 2-C-methyl-D-erythritol 4-phosphate cytidylyltransferase (EC 2.7.7.60), encoded by WP_034729172.1.
- 4-(cytidine 5'-diphospho)-2-C-methyl-D-erythritol + ATP -> 2-phospho-4-(cytidine 5'-diphospho)-2-C-methyl-D-erythritol + ADP + H+ in the cytosol. 4-(cytidine 5'-diphospho)-2-C-methyl-D-erythritol kinase (EC 2.7.1.148), encoded by WP_034732508.1.
- 2-phospho-4-(cytidine 5'-diphospho)-2-C-methyl-D-erythritol -> 2-C-methyl-D-erythritol 2,4-cyclodiphosphate + CMP in the cytosol. 2-C-methyl-D-erythritol 2,4-cyclodiphosphate synthase (EC 4.6.1.12), encoded by WP_034729174.1.
- 2-C-methyl-D-erythritol 2,4-cyclodiphosphate + Nicotinamide adenine dinucleotide - reduced -> 1-hydroxy-2-methyl-2-(E)-butenyl 4-diphosphate + H2O + Nicotinamide adenine dinucleotide in the cytosol. 2C-methyl-D-erythritol 2,4 cyclodiphosphate dehydratase, encoded by WP_034731596.1.
- H+ + 1-hydroxy-2-methyl-2-(E)-butenyl 4-diphosphate + Nicotinamide adenine dinucleotide - reduced -> Dimethylallyl diphosphate + H2O + Nicotinamide adenine dinucleotide in the cytosol. 1-hydroxy-2-methyl-2-(E)-butenyl 4-diphosphate reductase (dmpp) (EC 1.17.1.2), encoded by WP_034729618.1 or WP_034733282.1.
- Dimethylallyl diphosphate + Isopentenyl diphosphate -> Geranyl diphosphate + Diphosphate in the cytosol. Dimethylallyltranstransferase (EC 2.5.1.1), encoded by WP_034732940.1.
- Geranyl diphosphate + Isopentenyl diphosphate -> Farnesyl diphosphate + Diphosphate in the cytosol. Geranyltranstransferase (EC 2.5.1.10), encoded by WP_034732940.1.
- Farnesyl diphosphate + H2O + Protoheme -> Heme O + Diphosphate in the cytosol. Heme O synthase (EC 2.5.1.-), encoded by WP_034733892.1.
- Farnesyl diphosphate + 5 Isopentenyl diphosphate -> All-trans-Octaprenyl diphosphate + 5 Diphosphate in the cytosol. Octaprenyl pyrophosphate synthase (EC 2.5.1.90), encoded by WP_034731439.1.
- 1,4-Dihydroxy-2-naphthoate + H+ + All-trans-Octaprenyl diphosphate -> 2-Demethylmenaquinol 8 + CO2 + Diphosphate in the cytosol. 1,4-dihydroxy-2-naphthoate octaprenyltransferase (EC 2.5.1.74), no gene assigned.
- 2-Demethylmenaquinol 8 + S-Adenosyl-L-methionine -> S-Adenosyl-L-homocysteine + H+ + Menaquinol 8 in the cytosol. S-adenosylmethione:2-demthylmenaquinole methyltransferase (menaquinone 8) (EC 2.1.1.163), encoded by WP_034730723.1.
- 4-Hydroxybenzoate + All-trans-Octaprenyl diphosphate -> 3-Octaprenyl-4-hydroxybenzoate + Diphosphate in the cytosol. Hydroxybenzoate octaprenyltransferase (EC 2.5.1.39), encoded by WP_034733918.1.
- 3-Octaprenyl-4-hydroxybenzoate + H+ -> 2-Octaprenylphenol + CO2 in the cytosol. Octaprenyl-hydroxybenzoate decarboxylase (EC 4.1.1.98), encoded by WP_034730911.1.
- 2-Octaprenylphenol + 0.5 O2 -> 2-Octaprenyl-6-hydroxyphenol in the cytosol. 2-Octaprenylphenol hydroxylase, encoded by WP_034730728.1.
- Farnesyl diphosphate + 8 Isopentenyl diphosphate -> 8 Diphosphate + Undecaprenyl diphosphate in the cytosol. Undecaprenyl diphosphate synthase (EC 2.5.1, 2.5.1.31, 2.5.1.), encoded by WP_034729071.1.
- H+ + 1-hydroxy-2-methyl-2-(E)-butenyl 4-diphosphate + Nicotinamide adenine dinucleotide - reduced -> H2O + Isopentenyl diphosphate + Nicotinamide adenine dinucleotide in the cytosol. 1-hydroxy-2-methyl-2-(E)-butenyl 4-diphosphate reductase (ipdp) (EC 1.17.1.2), encoded by WP_034729618.1 or WP_034733282.1.
- 2-C-methyl-D-erythritol 2,4-cyclodiphosphate + 2 Flavodoxin reduced + H+ -> 2 Flavodoxin semi oxidized + 1-hydroxy-2-methyl-2-(E)-butenyl 4-diphosphate + H2O in the cytosol. 2C-methyl-D-erythritol 2,4 cyclodiphosphate dehydratase, encoded by (WP_034729989.1 and WP_034731596.1) or (WP_034731596.1 and WP_034732718.1).
- 1-deoxy-D-xylulose 5-phosphate + Nicotinamide adenine dinucleotide + O-Phospho-4-hydroxy-L-threonine -> CO2 + H+ + 2 H2O + Nicotinamide adenine dinucleotide - reduced + Pyridoxine 5'-phosphate + Phosphate in the cytosol. Pyridoxine 5'-phosphate synthase, encoded by WP_034729146.1 and WP_034733051.1.
- O2 + Pyridoxine 5'-phosphate -> Hydrogen peroxide + Pyridoxal 5'-phosphate in the cytosol. Pyridoxine 5'-phosphate oxidase (EC 1.4.3.5), encoded by WP_034733988.1 or WP_034734261.1.
- D-Alanine + Pyridoxal 5'-phosphate -> Pyridoxamine 5'-phosphate + Pyruvate in the cytosol. D-alanine transaminase, encoded by WP_034732484.1 or WP_034734028.1 or (WP_034732484.1 and WP_034734028.1).
- H2O + O2 + Pyridoxamine 5'-phosphate -> Hydrogen peroxide + Ammonium + Pyridoxal 5'-phosphate in the cytosol. Pyridoxamine 5'-phosphate oxidase (EC 1.4.3.5), encoded by WP_034733988.1 or WP_034734261.1.
- L-Alanine + Pyridoxal 5'-phosphate -> Pyridoxamine 5'-phosphate + Pyruvate in the cytosol. Alanine transaminase, encoded by WP_034732484.1 or WP_034734028.1 or (WP_034732484.1 and WP_034734028.1).
- ATP + L-Cysteine + 1-deoxy-D-xylulose 5-phosphate + L-Tyrosine -> 4-Methyl-5-(2-phosphoethyl)-thiazole + L-Alanine + AMP + CO2 + H+ + H2O + Diphosphate + 4-Hydroxy-benzyl alcohol in the cytosol. Thiazole phosphate synthesis, encoded by WP_034732944.1.
- 2-Methyl-4-amino-5-hydroxymethylpyrimidine diphosphate + 4-Methyl-5-(2-phosphoethyl)-thiazole + H+ -> Diphosphate + Thiamin monophosphate in the cytosol. Thiamine-phosphate diphosphorylase (EC 2.5.1.3), no gene assigned.
- ATP + Thiamin monophosphate -> ADP + Thiamine diphosphate in the cytosol. Thiamine-phosphate kinase (EC 2.7.4.16), encoded by WP_034732944.1 or WP_051986674.1.
- ATP + L-Cysteine + L-Glutamate -> ADP + Gamma-L-Glutamyl-L-cysteine + H+ + Phosphate in the cytosol. Gamma-glutamylcysteine synthetase (EC 6.3.2.2), encoded by WP_051986629.1.
- ATP + Gamma-L-Glutamyl-L-cysteine + Glycine -> ADP + Reduced glutathione + H+ + Phosphate in the cytosol. Glutathione synthetase (EC 6.3.2.3), encoded by WP_034733035.1.
- Formaldehyde + Reduced glutathione <-> Hydroxymethylglutathione in the cytosol. Formaldehyde glutathione ligase (spontaneous) (EC 4.4.1.22), spontaneous (no gene).
- Hydroxymethylglutathione + Nicotinamide adenine dinucleotide <-> S-Formylglutathione + H+ + Nicotinamide adenine dinucleotide - reduced in the cytosol. Formaldehyde dehydrogenase (EC 1.1.1, 1.1.1.284), encoded by WP_034731898.1.
- S-Formylglutathione + H2O -> Formate + Reduced glutathione + H+ in the cytosol. S-Formylglutathione hydralase (EC 3.1.2.12), encoded by WP_034732251.1.
- Oxidized glutathione + H+ + Nicotinamide adenine dinucleotide phosphate - reduced <-> 2 Reduced glutathione + Nicotinamide adenine dinucleotide phosphate in the cytosol. Glutathione oxidoreductase (EC 1.8.1.7), encoded by WP_034730999.1.
- ATP + L-Glutamate + TRNA (Glu) -> AMP + L-Glutamyl-tRNA(Glu) + Diphosphate in the cytosol. Glutamyl-tRNA synthetase (EC 6.1.1.24), encoded by WP_034732354.1 or WP_034733082.1.
- L-Glutamyl-tRNA(Glu) + H+ + Nicotinamide adenine dinucleotide phosphate - reduced -> L-Glutamate 1-semialdehyde + Nicotinamide adenine dinucleotide phosphate + TRNA (Glu) in the cytosol. Glutamyl-tRNA reductase (EC 1.2.1.70), encoded by WP_034732503.1.
- L-Glutamate 1-semialdehyde <-> 5-Amino-4-oxopentanoate in the cytosol. Glutamate-1-semialdehyde aminotransferase (EC 5.4.3.8), encoded by WP_034733072.1.
- 2 5-Amino-4-oxopentanoate -> H+ + 2 H2O + Porphobilinogen in the cytosol. Porphobilinogen synthase (EC 4.2.1.24), encoded by WP_034730743.1.
- H2O + 4 Porphobilinogen -> Hydroxymethylbilane + 4 Ammonium in the cytosol. Hydroxymethylbilane synthase (EC 4.3.1.8), encoded by WP_034730326.1.
- Hydroxymethylbilane -> H2O + Uroporphyrinogen III in the cytosol. Uroporphyrinogen-III synthase (EC 4.2.1.75), encoded by WP_051986529.1.
- 4 H+ + Uroporphyrinogen III -> 4 CO2 + Coproporphyrinogen III in the cytosol. Uroporphyrinogen decarboxylase (uroporphyrinogen III) (EC 4.1.1.37), encoded by WP_034731042.1.
- Coproporphyrinogen III + 2 H+ + O2 -> 2 CO2 + 2 H2O + Protoporphyrinogen IX in the cytosol. Coproporphyrinogen oxidase (O2 required) (EC 1.3.3.3), encoded by WP_034733491.1.
- 1.5 O2 + Protoporphyrinogen IX -> 3 H2O + Protoporphyrin in the cytosol. Protoporphyrinogen oxidase (aerobic) (EC 1.3.3.4), encoded by WP_034732499.1 or WP_034733069.1.
- Fe2+ + Protoporphyrin -> 2 H+ + Protoheme in the cytosol. Ferrochelatase (EC 4.99.1.1), encoded by WP_034729944.1.
- 2 S-Adenosyl-L-methionine + Coproporphyrinogen III -> 2 CO2 + 2 5'-Deoxyadenosine + 2 L-Methionine + Protoporphyrinogen IX in the cytosol. Oxygen Independent coproporphyrinogen-III oxidase (EC 1.3.99.22), encoded by WP_034730404.1 or WP_034732225.1.
- 5'-Deoxyadenosine + H2O -> 5'-deoxyribose + Adenine in the cytosol. 5'-deoxyadenosine nuclosidase, no gene assigned.
- L-Glutamate + 2-Oxo-3-hydroxy-4-phosphobutanoate <-> 2-Oxoglutarate + O-Phospho-4-hydroxy-L-threonine in the cytosol. O-Phospho-4-hydroxy-L-threonine:2-oxoglutarate aminotransferase (EC 2.6.1.52), encoded by WP_034729628.1.
- H2O + O-Phospho-4-hydroxy-L-threonine -> 4-Hydroxy-L-threonine + Phosphate in the cytosol. 4-Hydroxy-L-threonine synthase (EC 4.2.3.1), encoded by WP_034733351.1.
- 4-Hydroxy-L-threonine + ATP -> ADP + H+ + O-Phospho-4-hydroxy-L-threonine in the cytosol. 4-Hydroxy-L-threonine kinase (EC 2.7.1), encoded by WP_051986715.1.
- 2-Demethylmenaquinone 8 + S-Adenosyl-L-methionine -> S-Adenosyl-L-homocysteine + H+ + Menaquinone 8 in the cytosol. S-adenosylmethione:2-demethylmenaquinone methyltransferase, encoded by WP_034730465.1 or WP_034730723.1.
- L-Aspartate + Menaquinone 8 -> H+ + Iminoaspartate + Menaquinol 8 in the cytosol. L-aspartate oxidase, encoded by WP_034729130.1.
- Dihydroxyacetone phosphate + Iminoaspartate -> 2 H2O + Phosphate + Quinolinate in the cytosol. Quinolinate synthase (EC 2.5.1.72), encoded by WP_034733250.1.
- 2 H+ + 5-Phospho-alpha-D-ribose 1-diphosphate + Quinolinate -> CO2 + Nicotinate D-ribonucleotide + Diphosphate in the cytosol. Nicotinate-nucleotide diphosphorylase (carboxylating) (EC 2.4.2.19), encoded by WP_034731386.1.
- L-Aspartate + H+ -> Beta-Alanine + CO2 in the cytosol. Aspartate 1-decarboxylase (EC 4.1.1.15), encoded by WP_034733090.1.
- Beta-Alanine + ATP + (R)-Pantoate -> AMP + H+ + (R)-Pantothenate + Diphosphate in the cytosol. Pantothenate synthase (EC 6.3.2.1), encoded by WP_034733089.1.
- ATP + (R)-Pantothenate -> D-4'-Phosphopantothenate + ADP + H+ in the cytosol. Pantothenate kinase (EC 2.7.1.33), encoded by WP_081909786.1.
- D-4'-Phosphopantothenate + CTP + L-Cysteine -> N-((R)-4-Phosphopantothenoyl)-L-cysteine + CMP + H+ + Diphosphate in the cytosol. Phosphopantothenate-cysteine ligase (EC 6.3.2.5), encoded by WP_034733866.1.
- N-((R)-4-Phosphopantothenoyl)-L-cysteine + H+ -> CO2 + Pantetheine 4'-phosphate in the cytosol. Phosphopantothenoylcysteine decarboxylase (EC 4.1.1.36), encoded by WP_034733866.1.
- ATP + H+ + Pantetheine 4'-phosphate -> Dephospho-CoA + Diphosphate in the cytosol. Pantetheine-phosphate adenylyltransferase (EC 2.7.7.3), encoded by WP_034733933.1.
- ATP + Dephospho-CoA -> ADP + Coenzyme A + H+ in the cytosol. Dephospho-CoA kinase (EC 2.7.1.24), encoded by WP_034731375.1.
- L-Aspartate + Ubiquinone-8 -> H+ + Iminoaspartate + Ubiquinol-8 in the cytosol. L-aspartate oxidase, encoded by WP_034729130.1.
- L-Aspartate + Fumarate -> H+ + Iminoaspartate + Succinate in the cytosol. L-aspartate oxidase (EC 1.5.99), encoded by WP_034729130.1.
- L-Aspartate + O2 -> H+ + Hydrogen peroxide + Iminoaspartate in the cytosol. L-aspartate oxidase (EC 1.4.3.16), encoded by WP_034729130.1.
- L-Cysteine + Dethiobiotin -> L-Alanine + Biotin + 2 H+ in the cytosol. Biotin synthase (ala-L producing), encoded by WP_034729301.1.
- Dethiobiotin + 2 Sulfur <-> Biotin + Hydrogen sulfide in the cytosol. Biotin synthase (EC 2.8.1.6), no gene assigned.
- S-Adenosyl-L-methionine + Dethiobiotin + Sulfur -> Biotin + 5'-Deoxyadenosine + H+ + L-Methionine in the cytosol. Biotin synthase (EC 2.8.1.6), encoded by WP_034729301.1.
- Chorismate -> 4-Hydroxybenzoate + Pyruvate in the cytosol. Chorismate pyruvate lyase (EC 4.1.3.40), encoded by WP_034733921.1.
- GTP + H2O -> Cyclic pyranopterin monophosphate + Diphosphate in the cytosol. Cyclic pyranopterin monophosphate synthase (EC 4.1.99.18), encoded by WP_034730361.1 and WP_034730367.1.
- Cyclic pyranopterin monophosphate + Cu2+ + 2 MoaD Protein with thiocarboxylate -> 5 H+ + 2 MoaD Protein with carboxylate + Molybdopterin in the cytosol. Molybdopterin synthase, encoded by WP_034730368.1 and WP_034730370.1.
- ATP + H+ + MoaD Protein with carboxylate -> MoaD Protein with bound AMP + Diphosphate in the cytosol. Molybdopterin synthase sulfurylase, encoded by WP_034730409.1 or WP_034731508.1.
- IscS with bound sulfur + MoaD Protein with bound AMP + Nicotinamide adenine dinucleotide - reduced -> AMP + IscS sulfur acceptor protein + MoaD Protein with thiocarboxylate + Nicotinamide adenine dinucleotide in the cytosol. MoaD sulfuration (nadh, assumed), encoded by WP_034730368.1 and WP_034731566.1.
- L-Cysteine + IscS sulfur acceptor protein -> L-Alanine + IscS with bound sulfur in the cytosol. ISC Cysteine desulfuration, encoded by WP_034731566.1 or WP_034733202.1.
- [2Fe-1S] desulfurated iron-sulfur cluster + IscS with bound sulfur + IscU scaffold protein -> 4 H+ + IscS sulfur acceptor protein + IscU with bound [2Fe-2S] cluster in the cytosol. ISC [2Fe-2S] regeneration, encoded by WP_034731566.1 and WP_034731569.1.
- Flavin adenine dinucleotide reduced + 2 Fe2+ + 2 IscS with bound sulfur + IscU with bound [2Fe-2S] cluster -> Flavin adenine dinucleotide oxidized + 6 H+ + 2 IscS sulfur acceptor protein + IscU with two bound [2Fe-2S] clusters in the cytosol. ISC [2Fe-2S] Synthesis II, encoded by WP_034730327.1 and WP_034731566.1 and WP_034731569.1.
- Flavin adenine dinucleotide reduced + 2 H+ + IscU with two bound [2Fe-2S] clusters -> Flavin adenine dinucleotide oxidized + IscU with bound [4Fe-4S] cluster in the cytosol. ISC [4Fe-4S] Reduction, encoded by WP_034731569.1.
- 4 H+ + IscU with bound [4Fe-4S] cluster -> [4Fe-4S] iron-sulfur cluster + IscU scaffold protein in the cytosol. ISC [4Fe-4S] Transfer, encoded by WP_034731569.1 and WP_034731572.1.
- 2 [4Fe-4S] iron-sulfur cluster + 2 H+ + 2 Nitric oxide -> 2 [3Fe-4S] damaged iron-sulfur cluster + 2 Fe3+ + H2O + Nitrous oxide in the cytosol. Iron-sulfur cluster damage (nitrous oxide, spontaneous), spontaneous (no gene).
- [3Fe-4S] damaged iron-sulfur cluster + Fe2+ -> [4Fe-4S] iron-sulfur cluster in the cytosol. Iron-sulfur cluster repair, encoded by WP_034730414.1.
- [4Fe-4S] iron-sulfur cluster + 2 S-Adenosyl-L-methionine + H+ + Nicotinamide adenine dinucleotide + Octanoate (protein bound) -> [2Fe-2S] iron-sulfur cluster + 2 5'-Deoxyadenosine + 2 Fe2+ + Lipoate (protein bound) + 2 L-Methionine + Nicotinamide adenine dinucleotide - reduced in the cytosol. Lipoate synthase, encoded by WP_034732570.1.
- [2Fe-2S] iron-sulfur cluster + S-Adenosyl-L-methionine + Dethiobiotin -> [2Fe-1S] desulfurated iron-sulfur cluster + Biotin + 5'-Deoxyadenosine + H+ + L-Methionine in the cytosol. Biotin synthase, encoded by WP_034729301.1.
- Flavin adenine dinucleotide reduced + 2 Fe3+ -> Flavin adenine dinucleotide oxidized + 2 Fe2+ + 2 H+ in the cytosol. Fe(III) reduction, encoded by WP_034730914.1.
- 4 H+ + IscU with bound [2Fe-2S] cluster -> [2Fe-2S] iron-sulfur cluster + IscU scaffold protein in the cytosol. ISC [2Fe-2S] Transfer, encoded by WP_034731569.1 and WP_034731572.1.
- ATP + H+ + Molybdopterin -> Adenylated molybdopterin + Diphosphate in the cytosol. Molybdopterin adenylyltransferase (EC 2.7.7.75), encoded by WP_034730365.1 or WP_034730407.1.
- Molybdenum cofactor + Adenylated molybdopterin -> AMP + Bis-molybdenum cofactor + Cu2+ in the cytosol. Bis-molybdenum cofactor synthase, encoded by WP_051986567.1.
- Bis-molybdenum cofactor + GTP + H+ -> Bis-molybdopterin mono-guanine dinucleotide + Diphosphate in the cytosol. Bis-molybdopterin guanine dinucleotide synthase (single GDP), encoded by WP_034730363.1.
- Bis-molybdopterin mono-guanine dinucleotide + GTP + H+ -> Bis-molybdopterin guanine dinucleotide + Diphosphate in the cytosol. Bis-molybdopterin guanine dinucleotide synthase, encoded by WP_034730363.1.
- 2 H+ + Molybdate + Adenylated molybdopterin -> AMP + Cu2+ + H2O + Molybdenum cofactor in the cytosol. Molybdenum cofactor synthase, encoded by WP_051986567.1.
- D-Ribulose 5-phosphate -> 3,4-dihydroxy-2-butanone 4-phosphate + Formate + H+ in the cytosol. 3,4-Dihydroxy-2-butanone-4-phosphate synthase (EC 4.1.99.12), encoded by WP_034732479.1.
- 4-(1-D-Ribitylamino)-5-aminouracil + 3,4-dihydroxy-2-butanone 4-phosphate -> 6,7-Dimethyl-8-(1-D-ribityl)lumazine + 2 H2O + Phosphate in the cytosol. Riboflavin synthase (EC 2.5.1.78), encoded by WP_034729735.1 or WP_034732949.1.
- 2 6,7-Dimethyl-8-(1-D-ribityl)lumazine -> 4-(1-D-Ribitylamino)-5-aminouracil + Riboflavin in the cytosol. Riboflavin synthase (EC 2.5.1.9), encoded by WP_034732949.1.
- H+ + Nicotinamide adenine dinucleotide phosphate - reduced + Riboflavin -> Nicotinamide adenine dinucleotide phosphate + Reduced riboflavin in the cytosol. Flavin reductase (EC 1.5.1.41), encoded by WP_034730914.1.
- H+ + Nicotinamide adenine dinucleotide - reduced + Riboflavin -> Nicotinamide adenine dinucleotide + Reduced riboflavin in the cytosol. Flavin reductase (NAD) (EC 1.5.1.41), encoded by WP_034730914.1.
- ATP + Riboflavin -> ADP + FMN + H+ in the cytosol. Riboflavin kinase (EC 2.7.1.26), encoded by WP_034733315.1.
- ATP + FMN + H+ -> Flavin adenine dinucleotide oxidized + Diphosphate in the cytosol. FMN adenylyltransferase (EC 2.7.7.2), encoded by WP_034733315.1.
- FMN + H+ + Nicotinamide adenine dinucleotide - reduced -> Reduced FMN + Nicotinamide adenine dinucleotide in the cytosol. FMN reductase (EC 1.5.1.42), encoded by WP_034730914.1 or WP_034734212.1.
- FMN + H+ + Nicotinamide adenine dinucleotide phosphate - reduced -> Reduced FMN + Nicotinamide adenine dinucleotide phosphate in the cytosol. FMN reductase (EC 1.5.1.39), encoded by WP_034730914.1.
- H+ + O-Succinylbenzoyl-CoA -> 1,4-dihydroxy-2-napthoyl-CoA + H2O in the cytosol. 1,4-dihydroxy-2-napthoyl-CoA synthase, no gene assigned.
- 1,4-dihydroxy-2-napthoyl-CoA + H2O -> Coenzyme A + 1,4-Dihydroxy-2-naphthoate + H+ in the cytosol. 1,4-dihydroxy-2-napthoyl-CoA thioesterase, encoded by WP_034733259.1.
- D-Erythrose 4-phosphate + H2O + Nicotinamide adenine dinucleotide <-> 4-Phospho-D-erythronate + 2 H+ + Nicotinamide adenine dinucleotide - reduced in the cytosol. Erythrose 4-phosphate dehydrogenase (EC 1.2.1.72), encoded by WP_034730642.1 or WP_034733026.1.
- 4-Phospho-D-erythronate + Nicotinamide adenine dinucleotide <-> H+ + Nicotinamide adenine dinucleotide - reduced + 2-Oxo-3-hydroxy-4-phosphobutanoate in the cytosol. Erythronate 4-phosphate (4per) dehydrogenase (EC 1.1.1.290), encoded by WP_051986664.1.
- Flavin adenine dinucleotide oxidized + H+ + Nicotinamide adenine dinucleotide - reduced -> Flavin adenine dinucleotide reduced + Nicotinamide adenine dinucleotide in the cytosol. FAD reductase (EC 1.5.1.45), encoded by WP_034730914.1.
- ATP + GDP -> AMP + H+ + Guanosine 3',5'-bis(diphosphate) in the cytosol. GDP diphosphokinase (EC 2.7.6.5), encoded by WP_034729153.1 or WP_034730693.1.
- H2O + Guanosine 3',5'-bis(diphosphate) -> GDP + Diphosphate in the cytosol. Guanosine-3',5'-bis(diphosphate) 3'-diphosphatase (EC 3.1.7.2), encoded by WP_034730693.1.
- GTP + H2O -> 2-Amino-4-hydroxy-6-(erythro-1,2,3-trihydroxypropyl)dihydropteridine triphosphate + Formate + H+ in the cytosol. GTP cyclohydrolase I (EC 3.5.4.16), encoded by WP_081909773.1.
- 2-Amino-4-hydroxy-6-(erythro-1,2,3-trihydroxypropyl)dihydropteridine triphosphate + H2O -> Dihydroneopterin monophosphate + H+ + Diphosphate in the cytosol. Dihydroneopterin triphosphate pyrophosphatase (EC 3.6.1.67), encoded by WP_034729363.1 or WP_034731372.1 or WP_034731486.1 or WP_051986530.1.
- Dihydroneopterin monophosphate + H2O -> Dihydroneopterin + Phosphate in the cytosol. Dihydroneopterin monophosphate dephosphorylase (EC 3.6.1.-), encoded by WP_034729363.1 or WP_034729545.1 or WP_034731486.1 or WP_051986530.1.
- Dihydroneopterin <-> 6-hydroxymethyl dihydropterin + Glycolaldehyde in the cytosol. Dihydroneopterin aldolase reversible (EC 4.1.2.25), encoded by WP_034732213.1.
- 6-hydroxymethyl dihydropterin + ATP -> 6-hydroxymethyl-dihydropterin pyrophosphate + AMP + H+ in the cytosol. 6-hydroxymethyl-dihydropterin pyrophosphokinase (EC 2.7.6.3), encoded by WP_034732320.1 or WP_034733085.1.
- GTP + 3 H2O -> 2,5-Diamino-6-(ribosylamino)-4-(3H)-pyrimidinone 5'-phosphate + Formate + 2 H+ + Diphosphate in the cytosol. GTP cyclohydrolase II (25drapp) (EC 3.5.4.25), encoded by WP_034732479.1.
- 2,5-Diamino-6-(ribosylamino)-4-(3H)-pyrimidinone 5'-phosphate + H+ + H2O -> 5-Amino-6-(5'-phosphoribosylamino)uracil + Ammonium in the cytosol. Diaminohydroxyphosphoribosylaminopryrimidine deaminase (25drapp) (EC 3.5.4.26), encoded by WP_034732480.1.
- 5-Amino-6-(5'-phosphoribosylamino)uracil + H+ + Nicotinamide adenine dinucleotide phosphate - reduced -> 5-Amino-6-(5'-phosphoribitylamino)uracil + Nicotinamide adenine dinucleotide phosphate in the cytosol. 5-amino-6-(5-phosphoribosylamino)uracil reductase (EC 1.1.1.193), encoded by WP_034732480.1.
- 5-Amino-6-(5'-phosphoribitylamino)uracil + H2O -> 4-(1-D-Ribitylamino)-5-aminouracil + Phosphate in the cytosol. Pyrimidine phosphatase (EC 3.1.3.-), no gene assigned.
- ATP + GTP -> AMP + Guanosine 3'-diphosphate 5'-triphosphate + H+ in the cytosol. GTP diphosphokinase (EC 2.7.6.5), encoded by WP_034729153.1.
- Guanosine 3'-diphosphate 5'-triphosphate + H2O -> GTP + Diphosphate in the cytosol. Guanosine 3'-diphosphate 5'-triphosphate 3'-diphosphatase (EC 3.1.7.2), encoded by WP_034730693.1.
- Guanosine 3'-diphosphate 5'-triphosphate + H2O -> H+ + Phosphate + Guanosine 3',5'-bis(diphosphate) in the cytosol. Guanosine-5'-triphosphate,3'-diphosphate diphosphatase (EC 3.6.1.40), encoded by WP_034730633.1 or WP_034730745.1.
- 4-Amino-5-hydroxymethyl-2-methylpyrimidine + ATP -> 4-Amino-2-methyl-5-phosphomethylpyrimidine + ADP + H+ in the cytosol. Hydroxymethylpyrimidine kinase (ATP) (EC 2.7.1.49), encoded by WP_034732069.1.
- 4-Amino-2-methyl-5-phosphomethylpyrimidine + ATP -> 2-Methyl-4-amino-5-hydroxymethylpyrimidine diphosphate + ADP in the cytosol. Phosphomethylpyrimidine kinase (EC 2.7.4.7), no gene assigned.
- H+ + Octanoyl-ACP (n-C8:0ACP) -> Acyl carrier protein + Octanoate (protein bound) in the cytosol. Lipoyl(octanoyl) transferase, encoded by WP_034732568.1.
- 3-Methyl-2-oxobutanoate + H2O + 5,10-Methylenetetrahydrofolate -> 2-Dehydropantoate + 5,6,7,8-Tetrahydrofolate in the cytosol. 3-methyl-2-oxobutanoate hydroxymethyltransferase (EC 2.1.2.11), encoded by WP_034733087.1.
- 2-Dehydropantoate + H+ + Nicotinamide adenine dinucleotide phosphate - reduced -> Nicotinamide adenine dinucleotide phosphate + (R)-Pantoate in the cytosol. 2-dehydropantoate 2-reductase (EC 1.1.1.169), encoded by WP_081909793.1 or WP_081909819.1.
- H2O + Nicotinamide adenine dinucleotide -> AMP + 2 H+ + NMN in the cytosol. NAD diphosphatase (EC 3.6.1.9), encoded by WP_034731040.1 or WP_034732063.1.
- ATP + H+ + NMN -> Nicotinamide adenine dinucleotide + Diphosphate in the cytosol. Nicotinamide-nucleotide adenylyltransferase (EC 2.7.7.18), encoded by WP_034732548.1.
- ATP + Nicotinamide adenine dinucleotide -> ADP + H+ + Nicotinamide adenine dinucleotide phosphate in the cytosol. NAD kinase (EC 2.7.1.23), encoded by WP_034732627.1.
- ATP + Deamino-NAD+ + Ammonium -> AMP + H+ + Nicotinamide adenine dinucleotide + Diphosphate in the cytosol. NAD synthase (nh3) (EC 6.3.1.5), encoded by WP_034734269.1.
- ATP + Pyridoxal -> ADP + H+ + Pyridoxal 5'-phosphate in the cytosol. Pyridoxal kinase (EC 2.7.1.35), no gene assigned.
- ATP + N Ribosylnicotinamide C11H15N2O5 -> ADP + H+ + NMN in the cytosol. Ribosylnicotinamide kinase (EC 2.7.1.22), no gene assigned.